# Lipid metabolism > phytosterol biosynthesis > plant sterol pathway > sterol delta14 reductase

Organism: Panicum hallii
Source: MapMan bin assignment (PLAZA 5.0)

Genes assigned to this bin (1):
- Pahal.2G129100

Identifier: 5.5.1.3
Parent bin: Lipid metabolism > phytosterol biosynthesis > plant sterol pathway
